Organism: Brasilonema sennae CENA114. Proteins placed by automatic annotation (unreviewed entries).

Member: glutathione gamma-glutamate hydrolase (EC 3.4.19.13); gamma-glutamyltransferase (EC 2.3.2.2). Genes: ggt (DP114_17110, A0A856MDX4)
  glutathione + H2O = L-cysteinylglycine + L-glutamate [RHEA:28807]
  an S-substituted glutathione + H2O = an S-substituted L-cysteinylglycine + L-glutamate [RHEA:59468]
  an N-terminal (5-L-glutamyl)-[peptide] + an alpha-amino acid = 5-L-glutamyl amino acid + an N-terminal L-alpha-aminoacyl-[peptide] [RHEA:23904]

Pathway: glutathione metabolism (sulfur metabolism) in Brasilonema sennae CENA114.
